Heme O biosynthesis in Paenibacillus herberti

Class: Porphyrin-containing compound metabolism. Proteins placed by automatic annotation (unreviewed entries).

Sub-pathway: heme O from protoheme
Step 1 of 1: heme o synthase (EC 2.5.1.141). Genes: ctaB (CGZ75_23255, A0A229NTV0)
  heme b + (2E,6E)-farnesyl diphosphate + H2O = Fe(II)-heme o + diphosphate [RHEA:28070]
